2-deoxy-D-ribose 1-phosphate degradation in Danio rerio

Class: Carbohydrate degradation. Proteins placed by automatic annotation (unreviewed entries).

Sub-pathway: D-glyceraldehyde 3-phosphate and acetaldehyde from 2-deoxy-alpha-D-ribose 1-phosphate
Step 2 of 2: deoxyribose-phosphate aldolase (EC 4.1.2.4). Genes: dera (Q5XJS7)
  2-deoxy-D-ribose 5-phosphate = D-glyceraldehyde 3-phosphate + acetaldehyde [RHEA:12821]

Not placed at a step:
Other members. Genes: dera (A0A8M1N2Y2)
